Organism: Lotus japonicus
Source: MapMan bin assignment (MapMan store resource 543)

Genes assigned to this bin (7):
lotjagi1g1v0675100, lotjagi1g1v0743900, lotjagi1g1v0795800, lotjagi3g1v0177500, lotjagi3g1v0401300, lotjagi3g1v0476500, lotjagi5g1v0261200

MapMan bin: Multi-process regulation > ROP-GTPase regulatory system > RopGAP GTPase-activating activities > ROP-activating protein (RopGAP)
Identifier: 27.5.2.1
Parent bin: Multi-process regulation > ROP-GTPase regulatory system > RopGAP GTPase-activating activities
